A KEGG organism pathway
Organism: Pectobacterium cacticida (Prokaryotes > Bacteria > Enterobacteria > Pectobacterium)
Projected from a reference pathway through KEGG orthologs, so not all of it need apply to this organism.

Reaction sequence 1
Step 1: Pyruvate + Thiamin diphosphate => 2-(alpha-Hydroxyethyl)thiamine diphosphate. Pyruvate + Thiamin diphosphate <=> 2-(alpha-Hydroxyethyl)thiamine diphosphate + CO2 (R00014, EC 1.2.4.1). Catalysed by pyruvate dehydrogenase E1 component: aceE (OI450_14850).
Step 2: 2-(alpha-Hydroxyethyl)thiamine diphosphate + Enzyme N6-(lipoyl)lysine <=> [Dihydrolipoyllysine-residue acetyltransferase] S-acetyldihydrolipoyllysine + Thiamin diphosphate (R03270, EC 1.2.4.1). Catalysed by pyruvate dehydrogenase E1 component: aceE.
Step 3: [Dihydrolipoyllysine-residue acetyltransferase] S-acetyldihydrolipoyllysine => Acetyl-CoA + Enzyme N6-(dihydrolipoyl)lysine. Acetyl-CoA + Enzyme N6-(dihydrolipoyl)lysine <=> CoA + [Dihydrolipoyllysine-residue acetyltransferase] S-acetyldihydrolipoyllysine (R02569, EC 2.3.1.12). Catalysed by pyruvate dehydrogenase E2 component (dihydrolipoyllysine-residue acetyltransferase): aceF (OI450_14845).
- Alternative to steps 1-3: Pyruvate => Acetyl-CoA. Pyruvate + CoA + NAD+ <=> Acetyl-CoA + CO2 + NADH + H+ (R00209, EC 1.2.1.104). Catalysed by pyruvate dehydrogenase E1 component: aceE; dihydrolipoyl dehydrogenase: lpdA (OI450_14840); pyruvate dehydrogenase E2 component (dihydrolipoyllysine-residue acetyltransferase): aceF. Alternatively: 2 Reduced ferredoxin + Acetyl-CoA + CO2 + 2 H+ <=> 2 Oxidized ferredoxin + Pyruvate + CoA (R01196, EC 1.2.7.1). Catalysed by pyruvate-ferredoxin/flavodoxin oxidoreductase: nifJ (OI450_02840), nifJ (OI450_10540). Alternatively: Pyruvate + CoA + Oxidized flavodoxin <=> Acetyl-CoA + CO2 + Reduced flavodoxin (R10866, EC 1.2.8.1). Catalysed by pyruvate-ferredoxin/flavodoxin oxidoreductase: nifJ.
Step 4: Enzyme N6-(dihydrolipoyl)lysine <=> Enzyme N6-(lipoyl)lysine. Enzyme N6-(dihydrolipoyl)lysine + NAD+ <=> Enzyme N6-(lipoyl)lysine + NADH + H+ (R07618, EC 1.8.1.4). Catalysed by dihydrolipoyl dehydrogenase: lpdA.

Reaction sequence 2
Step 1: Octanoyl-[acp] => [Lipoyl-carrier protein E2]-N6-octanoyl-L-lysine. Octanoyl-[acp] + Lipoyl-carrier protein E2 <=> [Lipoyl-carrier protein E2]-N6-octanoyl-L-lysine + Acyl-carrier protein (R12427, EC 2.3.1.181). Catalysed by lipoyl(octanoyl) transferase: lipB (OI450_12720).
Step 2: [Lipoyl-carrier protein E2]-N6-octanoyl-L-lysine => Enzyme N6-(dihydrolipoyl)lysine. [Lipoyl-carrier protein E2]-N6-octanoyl-L-lysine + [Fe-S] cluster scaffold protein carrying a [4Fe-4S]2+ cluster + 2 S-Adenosyl-L-methionine + 2 Reduced [2Fe-2S] ferredoxin + 8 H+ <=> Enzyme N6-(dihydrolipoyl)lysine + [Fe-S] cluster scaffold protein + 2 Hydrogen sulfide + 4 Fe2+ + 2 L-Methionine + 2 5'-Deoxyadenosine + 2 Oxidized [2Fe-2S] ferredoxin (R12423, EC 2.8.1.8). Catalysed by lipoyl synthase: lipA (OI450_12725).
Step 3: From the substrate of step 1: Octanoyl-[acp] => [Glycine cleavage system H]-N6-octanoyl-L-lysine. Octanoyl-[acp] + Glycine cleavage system H <=> [Glycine cleavage system H]-N6-octanoyl-L-lysine + Acyl-carrier protein (R12428, EC 2.3.1.181). Catalysed by lipoyl(octanoyl) transferase: lipB.
Step 4: [Glycine cleavage system H]-N6-octanoyl-L-lysine => Dihydrolipoylprotein. [Glycine cleavage system H]-N6-octanoyl-L-lysine + [Fe-S] cluster scaffold protein carrying a [4Fe-4S]2+ cluster + 2 S-Adenosyl-L-methionine + 2 Reduced [2Fe-2S] ferredoxin + 8 H+ <=> Dihydrolipoylprotein + [Fe-S] cluster scaffold protein + 2 Hydrogen sulfide + 4 Fe2+ + 2 L-Methionine + 2 5'-Deoxyadenosine + 2 Oxidized [2Fe-2S] ferredoxin (R12424, EC 2.8.1.8). Catalysed by lipoyl synthase: lipA.

Reaction sequence 3
Step 1: Glycine + Lipoylprotein <=> [Protein]-S8-aminomethyldihydrolipoyllysine + CO2 (R03425, EC 1.4.4.2). Catalysed by glycine cleavage system P protein (glycine dehydrogenase): gcvP (OI450_03525).
Step 2: [Protein]-S8-aminomethyldihydrolipoyllysine + Tetrahydrofolate <=> Dihydrolipoylprotein + 5,10-Methylenetetrahydrofolate + Ammonia (R04125, EC 2.1.2.10). Catalysed by glycine cleavage system T protein (aminomethyltransferase): gcvT (OI450_03515).
Step 3: Dihydrolipoylprotein <=> Lipoylprotein. Dihydrolipoylprotein + NAD+ <=> Lipoylprotein + NADH + H+ (R03815, EC 1.8.1.4). Catalysed by dihydrolipoyl dehydrogenase: lpdA.
Step 4: From the substrate of step 2: Glycine + Tetrahydrofolate => Ammonia + 5,10-Methylenetetrahydrofolate. Glycine + Tetrahydrofolate + NAD+ <=> 5,10-Methylenetetrahydrofolate + Ammonia + CO2 + NADH + H+ (R01221, EC 1.4.1.27). Catalysed by glycine cleavage system P protein (glycine dehydrogenase): gcvP; dihydrolipoyl dehydrogenase: lpdA; glycine cleavage system T protein (aminomethyltransferase): gcvT; glycine cleavage system H protein: gcvH (OI450_03520).

Further reactions
- 2-Oxoglutarate + Thiamin diphosphate => 3-Carboxy-1-hydroxypropyl-ThPP. 2-Oxoglutarate + Thiamin diphosphate <=> 3-Carboxy-1-hydroxypropyl-ThPP + CO2 (R00621, EC 1.2.4.2). Catalysed by 2-oxoglutarate dehydrogenase E1 component: sucA (OI450_12380).
- 3-Carboxy-1-hydroxypropyl-ThPP + Enzyme N6-(lipoyl)lysine <=> [Dihydrolipoyllysine-residue succinyltransferase] S-succinyldihydrolipoyllysine + Thiamin diphosphate (R03316, EC 1.2.4.2). Catalysed by 2-oxoglutarate dehydrogenase E1 component: sucA.
- [Dihydrolipoyllysine-residue succinyltransferase] S-glutaryldihydrolipoyllysine => Enzyme N6-(dihydrolipoyl)lysine + Glutaryl-CoA. Glutaryl-CoA + Enzyme N6-(dihydrolipoyl)lysine <=> CoA + [Dihydrolipoyllysine-residue succinyltransferase] S-glutaryldihydrolipoyllysine (R02571, EC 2.3.1.61). Catalysed by 2-oxoglutarate dehydrogenase E2 component (dihydrolipoamide succinyltransferase): odhB (OI450_12375).
- [Dihydrolipoyllysine-residue succinyltransferase] S-succinyldihydrolipoyllysine => Succinyl-CoA + Enzyme N6-(dihydrolipoyl)lysine. Succinyl-CoA + Enzyme N6-(dihydrolipoyl)lysine <=> CoA + [Dihydrolipoyllysine-residue succinyltransferase] S-succinyldihydrolipoyllysine (R02570, EC 2.3.1.61). Catalysed by 2-oxoglutarate dehydrogenase E2 component (dihydrolipoamide succinyltransferase): odhB.
- (R)-Lipoate => Lipoyl-AMP. ATP + (R)-Lipoate <=> Diphosphate + Lipoyl-AMP (R07770, EC 6.3.1.20). Catalysed by lipoate---protein ligase: OI450_08290.
- Octanoic acid => [Lipoyl-carrier protein E2]-N6-octanoyl-L-lysine. ATP + Octanoic acid + Lipoyl-carrier protein E2 <=> [Lipoyl-carrier protein E2]-N6-octanoyl-L-lysine + AMP + Diphosphate (R12429, EC 6.3.1.20). Catalysed by lipoate---protein ligase: OI450_08290.
- (R)-Lipoate => Lipoylprotein. ATP + (R)-Lipoate + Glycine cleavage system H <=> Lipoylprotein + AMP + Diphosphate (R12433, EC 6.3.1.20). Catalysed by lipoate---protein ligase: OI450_08290.
- Dihydrolipoate => Dihydrolipoyl-AMP. ATP + Dihydrolipoate <=> Dihydrolipoyl-AMP + Diphosphate (R12434). Catalysed by lipoate---protein ligase: OI450_08290.
- (R)-Lipoate => Enzyme N6-(lipoyl)lysine. ATP + (R)-Lipoate + Lipoyl-carrier protein E2 <=> Enzyme N6-(lipoyl)lysine + AMP + Diphosphate (R12449, EC 6.3.1.20). Catalysed by lipoate---protein ligase: OI450_08290.

Name of this pathway: Lipoic acid metabolism - Pectobacterium cacticida
KEGG pathway pcac00785
Class: Metabolism > Metabolism of cofactors and vitamins

Modules complete in this genome
- Glycine cleavage system (M00621)
- Pyruvate oxidation, pyruvate => acetyl-CoA (M00307)
- Lipoic acid biosynthesis, plants and bacteria, octanoyl-ACP => dihydrolipoyl-E2/H (M00881)
